Organism: Cupriavidus alkaliphilus. Proteins placed by automatic annotation (unreviewed entries).

Other members. Genes: glgB (FHX61_002425, A0A7W4V9Y6)

Pathway: glycogen biosynthesis (glycan biosynthesis) in Cupriavidus alkaliphilus.
